Lipopolysaccharide biosynthesis in Aquicella lusitana

Class: Bacterial outer membrane biogenesis. Proteins placed by automatic annotation (unreviewed entries).

Member: 3-deoxy-8-phosphooctulonate synthase (EC 2.5.1.55). Genes: kdsA (C8D86_1282, A0A370G5H7)
  D-arabinose 5-phosphate + phosphoenolpyruvate + H2O = 3-deoxy-alpha-D-manno-2-octulosonate-8-phosphate + phosphate [RHEA:14053]
